# Streptomycin biosynthesis - Tsukamurella paurometabola
KEGG pathway tpr00521
Organism: Tsukamurella paurometabola (Prokaryotes > Bacteria > Actinomycetota > Tsukamurella)
Derived from the reference map by orthology, which does not show that the pathway is active here.
Class: Metabolism > Biosynthesis of other secondary metabolites

Streptomycin is an aminocyclitol-aminoglycoside antibiotic produced by Streptomyces griseus. Streptomycin consists of aminocyclitol (streptidine), 6-deoxyhexose (streptose), and N-methyl-L-glucosamine moieties, which are formed by independent biosynthetic pathways. All of the moieties are derived from D-glucose. The streptidine moiety is synthesized via myo-inositol, which is then oxidized at C-1 and transaminated to give scyllo-inosamine. After phosphorylation, the compound is transamidinated by arginine. The same procedure is repeated at the C-3 position. The streptose moiety is made from D-glucose via a dTDP-glucose pathway. The exact biosynthetic route for the N-methyl-L-glucosamine moiety is unknown, though the biosynthetic gene cluster have been proposed.

## dTDP-L-Rha biosynthesis, Glc-1P => dTDP-L-Rha (module M00793, complete in this genome)
Step 1: D-Glucose 1-phosphate => dTDP-glucose. dTTP + D-Glucose 1-phosphate <=> Diphosphate + dTDP-glucose (R02328, EC 2.7.7.24). Catalysed by glucose-1-phosphate thymidylyltransferase: Tpau_0055, Tpau_3472.
Step 2: dTDP-glucose => dTDP-4-oxo-6-deoxy-D-glucose. dTDP-glucose <=> dTDP-4-oxo-6-deoxy-D-glucose + H2O (R06513, EC 4.2.1.46). Catalysed by dTDP-glucose 4,6-dehydratase: Tpau_3787.
Step 3: dTDP-4-oxo-6-deoxy-D-glucose <=> dTDP-4-dehydro-beta-L-rhamnose (R06514, EC 5.1.3.13). Catalysed by dTDP-4-dehydrorhamnose 3,5-epimerase: Tpau_0053, Tpau_0057.
Step 4: dTDP-4-dehydro-beta-L-rhamnose => dTDP-L-rhamnose. dTDP-L-rhamnose + NADP+ <=> dTDP-4-dehydro-beta-L-rhamnose + NADPH + H+ (R02777, EC 1.1.1.133). Catalysed by dTDP-4-dehydrorhamnose reductase: Tpau_1062.

## Further reactions
* D-Glucose 1-phosphate <=> D-Glucose 6-phosphate (R08639, EC 5.4.2.2). Catalysed by phosphoglucomutase: Tpau_3003.
* D-Glucose 6-phosphate <=> 1D-myo-Inositol 3-phosphate (R07324, EC 5.5.1.4). Catalysed by myo-inositol-1-phosphate synthase: Tpau_4195.
* 1D-myo-Inositol 3-phosphate => myo-Inositol. 1D-myo-Inositol 3-phosphate + H2O <=> myo-Inositol + Orthophosphate (R01187, EC 3.1.3.25). Catalysed by myo-inositol-1(or 4)-monophosphatase: Tpau_1880, Tpau_2040.
* myo-Inositol => 2,4,6/3,5-Pentahydroxycyclohexanone. myo-Inositol + NAD+ <=> 2,4,6/3,5-Pentahydroxycyclohexanone + NADH + H+ (R01183, EC 1.1.1.18). Catalysed by myo-inositol 2-dehydrogenase / D-chiro-inositol 1-dehydrogenase: Tpau_1361.
* D-Glucose => D-Glucose 6-phosphate. ATP + D-Glucose <=> ADP + D-Glucose 6-phosphate (R00299, EC 2.7.1.2). Catalysed by glucokinase: Tpau_2675.

## Compounds on the reference map, across all species
D-Glucose; D-Glucose 6-phosphate; D-Glucose 1-phosphate; myo-Inositol; Streptomycin; dTDP-4-dehydro-beta-L-rhamnose; 2,4,6/3,5-Pentahydroxycyclohexanone; dTDP-glucose; Streptidine 6-phosphate; Streptomycin 6-phosphate; 1-Amino-1-deoxy-scyllo-inositol; Dihydrostreptomycin 6-phosphate; 1-Amino-1-deoxy-scyllo-inositol 4-phosphate; 1-Guanidino-1-deoxy-scyllo-inositol 4-phosphate; 1D-1-Guanidino-3-amino-1,3-dideoxy-scyllo-inositol; dTDP-L-rhamnose; dTDP-L-dihydrostreptose; 1D-myo-Inositol 3-phosphate; 1-Guanidino-1-deoxy-scyllo-inositol; 1D-1-Guanidino-1-deoxy-3-dehydro-scyllo-inositol; O-(1->4)-alpha-L-Dihydrostreptosyl-streptidine 6-phosphate; NDP-N-methyl-L-glucosamine; N1-Amidinostreptamine 6-phosphate; dTDP-4-oxo-6-deoxy-D-glucose

## Modules complete in this genome
* dTDP-L-Rha biosynthesis, Glc-1P => dTDP-L-Rha (M00793)

## Drugs
* Streptomycin (INN)

## Related pathways
* Polyketide sugar unit biosynthesis
